Prrt3
Organism: Mus musculus (translated from human by orthology)
Evidence: text mining, prediction, high-throughput screens or automatic expansion of pathway diagrams; not curated as such by hand
Identifier: A0A0N4SVB5

Text-mined or predicted regulation:
1. Transcription factors without a cited paper, each regulates transcription of Prrt3: Ctcf, E2f4, Egr1, Ets1, Foxp1, Gata3, Prdm14, Tfap2c [PAZAR, DoRothEA confidence D]; Sox9 [ReMap, DoRothEA confidence D]; Srf, Zeb1 [ENCODE-proximal]; Znf263 [HOCOMOCO, JASPAR, PAZAR, DoRothEA confidence C]